Ribosome biogenesis in eukaryotes - Mycobacterium orygis
KEGG pathway mory03008
Organism: Mycobacterium orygis (Prokaryotes > Bacteria > Actinomycetota > Mycobacterium)
Genes are placed on KEGG's reference pathway by orthology. The organism may not use every step.
Only part of this genome's gene assignments is listed here.
Class: Genetic Information Processing > Translation

Genes
* rnc (MO_003057): ribonuclease III [K03685; EC 3.1.26.3]
* orn (MO_002632): oligoribonuclease [K13288; EC 3.1.-.-]
